Organism: Halogranum rubrum. Proteins placed by automatic annotation (unreviewed entries).

Sub-pathway: L-seryl-tRNA(Sec) from L-serine and tRNA(Sec)
Step 1 of 1: serine--tRNA ligase (EC 6.1.1.11). Genes: serS (SAMN04487950_0120, A0A1I4AWD9)
  tRNA(Sec) + L-serine + ATP = L-seryl-tRNA(Sec) + AMP + diphosphate + H(+) [RHEA:42580]
  tRNA(Ser) + L-serine + ATP = L-seryl-tRNA(Ser) + AMP + diphosphate + H(+) [RHEA:12292]

Pathway: selenocysteinyl-tRNA(Sec) biosynthesis (aminoacyl-trna biosynthesis) in Halogranum rubrum.
